A KEGG organism pathway
Organism: Salmonella sp. SSDFZ69 (Prokaryotes > Bacteria > Enterobacteria > Salmonella)
Projected from a reference pathway through KEGG orthologs, so not all of it need apply to this organism.

Reactions:
1-Hydroxymethylnaphthalene => 1-Naphthaldehyde. 1-Hydroxymethylnaphthalene + NAD+ <=> 1-Naphthaldehyde + NADH + H+ (R06917, EC 1.1.1.1). Catalysed by alcohol dehydrogenase: fucO (EOS98_22090); S-(hydroxymethyl)glutathione dehydrogenase / alcohol dehydrogenase: EOS98_11220; acetaldehyde dehydrogenase / alcohol dehydrogenase: EOS98_10500, EOS98_15045; alcohol dehydrogenase, propanol-preferring: adhP (EOS98_11565).
(2-Naphthyl)methanol => 2-Naphthaldehyde. (2-Naphthyl)methanol + NAD+ <=> 2-Naphthaldehyde + NADH + H+ (R06927, EC 1.1.1.1). Catalysed by alcohol dehydrogenase: fucO; S-(hydroxymethyl)glutathione dehydrogenase / alcohol dehydrogenase: EOS98_11220; acetaldehyde dehydrogenase / alcohol dehydrogenase: EOS98_10500, EOS98_15045; alcohol dehydrogenase, propanol-preferring: adhP.

The pathway described above: Naphthalene degradation - Salmonella sp. SSDFZ69
KEGG pathway salz00626
Class: Metabolism > Xenobiotics biodegradation and metabolism
